MapMan bin: Carbohydrate metabolism > starch metabolism > biosynthesis > starch synthase activities > starch synthase (SSIV)
Species: Trifolium pratense
Database: MapMan bin assignment (PLAZA 5.0)
Identifier: 3.2.2.4.4
Parent bin: Carbohydrate metabolism > starch metabolism > biosynthesis > starch synthase activities

Genes assigned to this bin (1):
- TPR.G4839
